FAD biosynthesis in Acidocella aminolytica 101 = DSM 11237

Class: Cofactor biosynthesis. Proteins placed by automatic annotation (unreviewed entries).

Sub-pathway: FAD from FMN
Step 1 of 1: FAD synthase (EC 2.7.7.2); riboflavin kinase (EC 2.7.1.26). Genes: Aam_028_007 (A0A0D6PEW4)
  FMN + ATP + H(+) = FAD + diphosphate [RHEA:17237]
  riboflavin + ATP = FMN + ADP + H(+) [RHEA:14357]
